Biofilm formation - Vibrio cholerae - Vibrio metoecus
KEGG pathway vmt05111
Organism: Vibrio metoecus (Prokaryotes > Bacteria > other Gammaproteobacteria > Vibrio)
Genes are placed on KEGG's reference pathway by orthology. The organism may not use every step.
Class: Cellular Processes > Cellular community - prokaryotes

Interactions and regulation (reference wiring, genes placed by orthology)
Key: -> activation, -| inhibition, => induced expression, =| repressed expression, --- binding, -+- dissociation, ..> indirect effect, -/- lost interaction, ... state change.
QYQ96_03770 [flrA] => QYQ96_03775 [flrB]; QYQ96_03780 [flrC]; QYQ96_04095 [fliA]
QYQ96_03775 [flrB] -> QYQ96_03780 [flrC] (phosphorylation)
QYQ96_01810 [rpoN] -| rpoS
rpoS =| QYQ96_08925 [luxO]
rpoS => hapR
hapR =| QYQ96_01235 [aphA]; vpsT
QYQ96_01235 [aphA] => vpsT
vpsT => vpsA group (vpsA, vpsB, cysE, vpsG, vpsC, vpsE, vpsF, vpsI, vpsj, vpsK, vpsL, vpsM, vpsN, vpsO, vpsP, vpsQ, QYQ96_09410 [vpsU], QYQ96_09390 [vpsD]); QYQ96_09340 [rbmA]
barA -> uvrY (phosphorylation)
csrA -> QYQ96_08925 [luxO] (indirect effect)
the complex of QYQ96_09085 [toxR] + QYQ96_09090 [toxS] => ompU
the complex of QYQ96_13690 [luxP] + QYQ96_13695 [luxQ] -> QYQ96_08920 [luxU] (phosphorylation)
QYQ96_08920 [luxU] -> QYQ96_08925 [luxO] (phosphorylation)
luxS is linked to QYQ96_13695 [luxQ] via AI-2
crr/ptsG -> QYQ96_00525 [cyaA]
QYQ96_00525 [cyaA] is linked to crp via 3',5'-Cyclic AMP
crp -> cqsA (indirect effect)
crp -| fis; vpsR (indirect effect)
vpsR => QYQ96_01235 [aphA]; vpsA group; gspC group (gspC, gspD, gspE, gspF, gspG, gspH, gspI, gspJ, gspK, gspL, gspM, QYQ96_00885 [gspN]); vpsT; QYQ96_09330 [rbmC]; QYQ96_09340 [rbmA]; QYQ96_05015 [bap1]
cqsA is linked to QYQ96_14620 [cqsS] via CAI-1
QYQ96_14620 [cqsS] -> QYQ96_08920 [luxU] (phosphorylation)
3',5'-Cyclic diGMP -> vpsT; QYQ96_11760 [mshE]
QYQ96_11760 [mshE] -> QYQ96_11740 [mshA]; QYQ96_11745 [mshB]; QYQ96_11735 [mshC]; QYQ96_11730 [mshD]

Genes
luxS (QYQ96_11050): S-ribosylhomocysteine lyase [K07173; EC 4.4.1.21]
QYQ96_13695: LuxQ periplasmic sensor domain-containing protein [K10909; EC 2.7.13.3, 3.1.3.-]
QYQ96_13690: autoinducer 2-binding periplasmic protein LuxP [K10910]
cqsA (QYQ96_14615): quorum-sensing autoinducer CAI-1 synthase [K10915; EC 2.3.-.-]
QYQ96_14620: response regulator [K10916; EC 2.7.13.3, 3.1.3.-]
QYQ96_08920: Hpt domain-containing protein [K10911]
QYQ96_08925: sigma-54 dependent transcriptional regulator [K10912]
hfq (QYQ96_12095): RNA chaperone Hfq [K03666]
QYQ96_01235: PadR family transcriptional regulator [K10917]
QYQ96_08795: LysR family transcriptional regulator [K10918]
vpsT (QYQ96_17240): LuxR family transcriptional regulator VpsT [K20918]
vpsR (QYQ96_10540): cyclic-di-GMP-binding transcriptional regulator VpsR [K20919]
QYQ96_09410: low molecular weight protein-tyrosine-phosphatase [K20945; EC 3.1.3.48]
vpsA (QYQ96_09405): UDP-N-acetylglucosamine 2-epimerase (non-hydrolyzing) VpsA [K01791; EC 5.1.3.14]
vpsB (QYQ96_09400): UDP-N-acetyl-D-mannosamine dehydrogenase VpsB [K02472; EC 1.1.1.336]
cysE (QYQ96_01230): serine O-acetyltransferase [K00640; EC 2.3.1.30]
vpsG (QYQ96_09365): exopolysaccharide biosynthesis acetyltransferase VpsG [K00640; EC 2.3.1.30]
vpsC (QYQ96_09395): exopolysaccharide biosynthesis acetyltransferase VpsC [K00640; EC 2.3.1.30]
QYQ96_09390: VpsD family glycosyltransferase [K20921]
vpsE (QYQ96_09375): exopolysaccharide biosynthesis flippase VpsE [K20946]
vpsF (QYQ96_09370): exopolysaccharide biosynthesis protein VpsF [K20947]
vpsI (QYQ96_09355): exopolysaccharide biosynthesis glycosyltransferase VpsI [K20922]
vpsj (QYQ96_09350): exopolysaccharide biosynthesis protein VpsJ [K20948]
vpsK (QYQ96_09345): exopolysaccharide biosynthesis glycosyltransferase VpsK [K25886]
vpsL (QYQ96_09315): exopolysaccharide biosynthesis glycosyltransferase VpsL [K03606; EC 2.7.8.31]
vpsM (QYQ96_09310): exopolysaccharide biosynthesis beta-barrel protein VpsM [K20920]
vpsN (QYQ96_09305): exopolysaccharide export protein VpsN [K20988]
vpsO (QYQ96_09300): exopolysaccharide regulatory tyrosine autokinase VpsO [K16554; EC 2.7.10.3]
vpsP (QYQ96_09295): exopolysaccharide biosynthesis protein VpsP [K20949]
vpsQ (QYQ96_09290): exopolysaccharide biosynthesis protein VpsQ [K20950]
gspC (QYQ96_00830): type II secretion system protein GspC [K02452]
gspD (QYQ96_00835): type II secretion system secretin GspD [K02453]
gspE (QYQ96_00840): type II secretion system ATPase GspE [K02454; EC 7.4.2.8]
gspF (QYQ96_00845): type II secretion system inner membrane protein GspF [K02455]
gspG (QYQ96_00850): type II secretion system major pseudopilin GspG [K02456]
gspH (QYQ96_00855): type II secretion system minor pseudopilin GspH [K02457]
gspI (QYQ96_00860): type II secretion system minor pseudopilin GspI [K02458]
gspJ (QYQ96_00865): type II secretion system minor pseudopilin GspJ [K02459]
gspK (QYQ96_00870): type II secretion system minor pseudopilin GspK [K02460]
gspL (QYQ96_00875): type II secretion system protein GspL [K02461]
gspM (QYQ96_00880): type II secretion system protein GspM [K02462]
QYQ96_00885: type II secretion system protein N [K02463]
QYQ96_05015: beta-prism lectin domain-containing protein [K20951]
QYQ96_09330: beta-prism lectin domain-containing protein [K20952]
QYQ96_09340: hypothetical protein [K20953]
QYQ96_09085: transcriptional regulator [K10921]
QYQ96_09090: regulatory protein ToxS [K10922]
ompU (QYQ96_10710): porin OmpU [K08720]
hapR (QYQ96_10930): quorum-sensing master transcriptional regulator HapR [K10913]
barA (QYQ96_02220): two-component sensor histidine kinase BarA [K07678; EC 2.7.13.3]
uvrY (QYQ96_07855): UvrY/SirA/GacA family response regulator transcription factor [K07689]
csrA (QYQ96_11130): carbon storage regulator CsrA [K03563]
crr (QYQ96_09175): PTS glucose transporter subunit IIA [K02777; EC 2.7.1.-]
ptsG (QYQ96_04365): PTS glucose transporter subunit IIBC [K02779; EC 2.7.1.199]
QYQ96_00525: class I adenylate cyclase [K05851; EC 4.6.1.1]
crp (QYQ96_01400): cAMP-activated global transcriptional regulator CRP [K10914]
fis (QYQ96_12440): DNA-binding transcriptional regulator Fis [K03557]
QYQ96_06240: GGDEF domain-containing protein [K20954; EC 2.7.7.65]
QYQ96_18070: GGDEF domain-containing protein [K20956; EC 2.7.7.65]
QYQ96_08705: GGDEF domain-containing protein [K20957; EC 2.7.7.65]
QYQ96_02970: diguanylate cyclase [K20958; EC 2.7.7.65]
QYQ96_07045: diguanylate cyclase [K20959; EC 2.7.7.65]
QYQ96_02215: diguanylate cyclase [K20961; EC 2.7.7.65]
QYQ96_05730: EAL domain-containing protein [K20962; EC 3.1.4.52]
QYQ96_13465: EAL domain-containing protein [K20962; EC 3.1.4.52]
QYQ96_06245: EAL domain-containing protein [K20963; EC 3.1.4.52]
QYQ96_05945: EAL domain-containing protein [K13246; EC 3.1.4.52]
QYQ96_00595: EAL domain-containing protein [K07181; EC 3.1.4.52]
QYQ96_00565: EAL domain-containing protein [K20964; EC 3.1.4.52]
QYQ96_10600: EAL domain-containing protein [K20965; EC 3.1.4.52]
mbaA (QYQ96_10370): biofilm architecture maintenance protein MbaA [K20966; EC 3.1.4.52]
QYQ96_11760: GspE/PulE family protein [K12276]
QYQ96_11740: type II secretion system protein [K10924]
QYQ96_11745: prepilin-type N-terminal cleavage/methylation domain-containing protein [K10925]
QYQ96_11735: type II secretion system protein [K10926]
QYQ96_11730: type II secretion system protein [K10927]
QYQ96_03770: sigma-54 dependent transcriptional regulator [K10941]
QYQ96_01810: RNA polymerase factor sigma-54 [K03092]
rpoS (QYQ96_11195): RNA polymerase sigma factor RpoS [K03087]
QYQ96_03775: ATP-binding protein [K10942; EC 2.7.13.3]
QYQ96_03780: sigma-54 dependent transcriptional regulator [K10943]
QYQ96_04095: RNA polymerase sigma factor FliA [K02405]
